MapMan bin: Vesicle trafficking > Golgi-ER retrograde trafficking > protein cargo receptor activities > cargo receptor (PDI-C)
Species: Trifolium pratense
Database: MapMan bin assignment (PLAZA 5.0)
Identifier: 22.2.2.3
Parent bin: Vesicle trafficking > Golgi-ER retrograde trafficking > protein cargo receptor activities

Genes assigned to this bin (2):
- TPR.G19970
- TPR.G25904
